One subsystem of 2653933.3 (emmamglass/ProbioticsAndWomensHealth), a genome-scale metabolic model of Citrobacter telavivensis: 24 reactions and 39 genes.
The model file names no subsystems; reactions are grouped by the subsystem or pathway that their identifiers have in BiGG, VMH, KEGG or MetaCyc, so a group may be only a fragment of its pathway.
The model names genes by KEGG entries, such as cama:F384_03665. These are probably homologs, not this organism's own genes.

1. 2-Carboxy-2,5-dihydro-5-oxofuran-2-acetate lyase (decyclizing), EC 5.5.1.2
   4-Carboxymuconolactone => 3-Carboxy-cis,cis-muconate + H+  (cytosol)
   Genes: cama:F384_03665 or cfar:CI104_13790

2. 4-Hydroxybenzoate,Nadph:Oxygen Oxidoreductase (3-Hydroxylating), EC 1.14.13.2, 1.14.13.33
   O2 + 4-Hydroxybenzoate + NADPH + H+ => Protocatechuate + H2O + NADP  (cytosol)
   Genes: cir:C2U53_13700

3. Protocatechuate:oxygen 3,4-oxidoreductase (decyclizing), EC 1.13.11.3
   O2 + Protocatechuate => 3-Carboxy-cis,cis-muconate + 2 H+  (cytosol)
   Genes: cama:F384_07530 or cfar:CI104_13555

4. 4-Carboxymuconolactone carboxy-lyase, EC 4.1.1.44
   H+ + 4-Carboxymuconolactone => 3-oxoadipate-enol-lactone + CO2  (cytosol)
   Genes: pset:THL1_2234 or amq:AMETH_1373 or sfo:Z042_26190 or vbc:C5Q97_18630 or cfar:CI104_13780 or caf:AL524_04440 or stem:CLM74_11175 or sen:SACE_5050

5. 4-Carboxymethylbut-3-en-4-olide enol-lactonohydrolase, EC 3.1.1.24
   3-oxoadipate-enol-lactone + H2O <=> 3-Oxoadipate + H+  (cytosol)
   Genes: cama:F384_07725 or nja:NSJP_3744

6. Succinyl-CoA:3-oxoadipate CoA-transferase, EC 2.8.3.6
   Succinyl-CoA + 3-Oxoadipate <=> Succinate + 3-Oxoadipyl-CoA  (cytosol)
   Genes: caf:AL524_14495 or cir:C2U53_22805

7. benzoate 1,2-dioxygenase, EC 1.14.12.10
   Benzoate + NADH + O2 + H+ => cis-1,2-dihydroxybenzoate + NAD  (cytosol)
   Genes: cig:E7741_08340 or cfar:CI104_13180 or cfar:CI104_13190 or caf:AL524_15075

8. (1R,6S)-1,6-Dihydroxycyclohexa-2,4-Diene-1-Carboxylate:Nad+ Oxidoreductase (Decarboxylating), EC 1.3.1.25
   cis-1,2-dihydroxybenzoate + NAD => NADH + CO2 + Catechol  (cytosol)
   Genes: cfar:CI104_13175

9. Catechol:oxygen 1,2-oxidoreductase(decyclizing), EC 1.13.11.1
   Catechol + O2 => cis,cis-Muconate + 2 H+  (cytosol)
   Genes: caf:AL524_15065

10. 2,5-Dihydro-5-oxofuran-2-acetate lyase (decyclizing), EC 5.5.1.1
   cis,cis-Muconate + H+ <=> (+)-Muconolactone  (cytosol)
   Genes: cfar:CI104_13205

11. (S)-5-oxo-2,5-dihydrofuran-2-acetate delta3-delat2-isomerase, EC 5.3.3.4
   (+)-Muconolactone => 3-oxoadipate-enol-lactone  (cytosol)
   Genes: cfar:CI104_13200

12. rxn03898, EC 1.14.12.10
   NADPH + O2 + H+ + Benzoate => NADP + cis-1,2-dihydroxybenzoate  (cytosol)
   Genes: cig:E7741_08340 or cfar:CI104_13180 or cfar:CI104_13190 or caf:AL524_15075

13. 3-hydroxypimeloyl-CoA:NAD+ oxidoreductase, EC 1.1.1.259
   3-Hydroxypimelyl-CoA + NAD <=> 3-Ketopimelyl-CoA + NADH + H+  (cytosol)
   Genes: cama:F384_20830 or cama:F384_12485

14. dicarboxylate 3oxoacyl-coa thiolase (c7:0), EC 2.3.1.-
   CoA + 3-Ketopimelyl-CoA <=> Glutaryl-CoA + Acetyl-CoA  (cytosol)
   Genes: cama:F384_12490 or cfar:CI104_13795 or cfar:CI104_24655

15. rxn03896, EC 6.2.1.-
   Hexahydrobenzoic acid + ATP + CoA => Cyclohexane-1-carboxyl-CoA + PPi + AMP + H+  (cytosol)
   Genes: svc:STVA_16820

16. 4-Hydroxy-4-Methyl-2-Oxoglutarate Pyruvate-Lyase (Pyruvate-Forming), EC 4.1.3.17
   Parapyruvate <=> 2 Pyruvate  (cytosol)
   Genes: mll:B1R94_23490 or cpau:EHF44_18865

17. 4-Carboxy-4-Hydroxy-2-Oxoadipate Oxaloacetate-Lyase (Pyruvate-Forming), EC 4.1.3.17
   4-Carboxy-4-hydroxy-2-oxoadipate <=> Pyruvate + Oxaloacetate  (cytosol)
   Genes: mll:B1R94_23490 or cpau:EHF44_18865

18. 3-hydroxybenzoate,NADH:oxygen oxidoreductase (6-hydroxylating), EC 1.14.13.24
   3-Hydroxybenzoate + NADH + O2 + H+ => H2O + NAD + Gentisate  (cytosol)
   Genes: cfar:CI104_16805

19. 4-oxalocrotonate tautomerase, EC 5.3.2.-, 5.3.2.6
   2-Hydroxymuconate <=> 4-Oxalocrotonate  (cytosol)
   Genes: cama:F384_07280

20. 4-Carboxy-2-Hydroxymuconate Semialdehyde Hemiacetal:Nadp+ 2-Oxidoreductase, EC 1.1.1.312, 1.2.1.45
   2-Hydroxy-2-hydropyrone-4,6-dicarboxylate + NADP <=> NADPH + H+ + 2-Pyrone-4,6-dicarboxylate  (cytosol)
   Genes: mln:A9174_33730

21. 2-Pyrone-4,6-dicarboxylate lactonohydrolase, EC 3.1.1.57
   H2O + 2-Pyrone-4,6-dicarboxylate <=> H+ + 4-Carboxy-2-hydroxyhexa-2,4-dienedioate  (cytosol)
   Genes: cfar:CI104_02855

22. rxn07630, EC 5.3.3.10
   4-Oxalomesaconate <=> 4-Carboxy-2-hydroxyhexa-2,4-dienedioate  (cytosol)
   Genes: cama:F384_17455

23. 2-Hydroxy-2-hydropyrone-4,6-dicarboxylate:NAD+ 6-oxidoreductase, EC 1.1.1.312, 1.2.1.45
   2-Hydroxy-2-hydropyrone-4,6-dicarboxylate + NAD <=> NADH + H+ + 2-Pyrone-4,6-dicarboxylate  (cytosol)
   Genes: mln:A9174_33730

24. 2-Hydroxy-4-oxobutane-1,2,4-tricarboxylate 2,3-hydro-lyase, EC 4.2.1.83
   4-Carboxy-4-hydroxy-2-oxoadipate <=> 4-Oxalomesaconate + H2O  (cytosol)
   Genes: cama:F384_17450

Genes: cama:F384_03665, cfar:CI104_13790, cir:C2U53_13700, pset:THL1_2234, amq:AMETH_1373, sfo:Z042_26190, vbc:C5Q97_18630, cfar:CI104_13780, caf:AL524_04440, stem:CLM74_11175, sen:SACE_5050, cfar:CI104_13205, cig:E7741_08340, cfar:CI104_13180, cfar:CI104_13190, caf:AL524_15075, cama:F384_07725, nja:NSJP_3744, cfar:CI104_13200, cama:F384_20830, cama:F384_12485, svc:STVA_16820, caf:AL524_14495, cir:C2U53_22805, cama:F384_17455, caf:AL524_15065, cama:F384_12490, cfar:CI104_13795, cfar:CI104_24655, cfar:CI104_13175, mll:B1R94_23490, cpau:EHF44_18865, cama:F384_07530, cfar:CI104_13555, cfar:CI104_02855, cfar:CI104_16805, cama:F384_07280, mln:A9174_33730, cama:F384_17450

Subsystem: Benzoate degradation